linoleate biosynthesis I (plants)

Organism: Oryza glaberrima
Source: OglaberrimaCyc enzyme list, placed on PMN pathways by enzyme name (computationally predicted pathway/genome database)

Identifier: PWY-5995
Pathway class: Linoleate Biosynthesis
Linked pathways: oleoyl-CoA -> oleate biosynthesis I (plants); a [glycerolipid]-linoleate -> α-linolenate biosynthesis I (plants and red algae)
Evidence in the reference record: curator inference

Summary (from the reference record of this pathway):
Linoleate (18:2) is a polyunsaturated fatty acid that is abundant in many vegetable oils, especially safflower and sunflower oils. It is an essential dietary requirement for all mammals that lack the delta12 desaturase that produces it. Linolenate (18:3), a further desaturated form from linoleate is the precursor of plant hormone jasmonic acids. Linoleate is derived from oleate (18:1). The second double bound was inserted after oleate is attached to lipids (see glycolipid desaturation, phospholipid desaturation). As depicted here, free oleate after released from oleoyl-[acp], is activated as oleoyl-CoA. Oleoyl-CoA is then incorporated into lipids and is further desaturated to linoleoyl groups.

Reaction steps:
1. oleoyl-CoA + a glycerolipid <=> a [glycerolipid]-oleate + coenzyme A (EC 2.3.1.23; RXN-9670)
   no enzyme is linked to this step in the database
2. a [glycerolipid]-oleate + 2 reduced ferredoxin [iron-sulfur] cluster + dioxygen + 2 H+ => a [glycerolipid]-linoleate + 2 oxidized ferredoxin [iron-sulfur] cluster + 2 H2O (EC 1.14.19.23; RXN-16036)
   no enzyme is linked to this step in the database
3. a [glycerolipid]-oleate + 2 ferrocytochrome b5 + dioxygen + 2 H+ => a [glycerolipid]-linoleate + 2 ferricytochrome b5 + 2 H2O (EC 1.14.19.22; RXN-9669)
   enzyme: oleoyl-lipid 12-desaturase, encoded by ORGLA08G0140900
   follows step 1
4. a [glycerolipid]-linoleate + coenzyme A => linoleoyl-CoA + a glycerolipid (EC 2.3.1.23; RXN-16045)
   no enzyme is linked to this step in the database
   follows step 2

Genes (1): ORGLA08G0140900
